Glycerol degradation via glycerol kinase pathway in Saccharopolyspora hordei

Class: Polyol metabolism. Proteins placed by automatic annotation (unreviewed entries).

Sub-pathway: sn-glycerol 3-phosphate from glycerol
Step 1 of 1: glycerol kinase (EC 2.7.1.30). Genes: glpK (HNR68_001414, A0A853AE69)
  glycerol + ATP = sn-glycerol 3-phosphate + ADP + H(+) [RHEA:21644]
